EMBL GEMs Lactobacillus gigeriorum DSM 23908 CRBIP 24 85: Pyrimidine metabolism
Organism: Lactobacillus gigeriorum DSM 23908 CRBIP 24 85
3 reactions and 2 genes.
The model file names no subsystems; reactions are grouped by the subsystem or pathway that their identifiers have in BiGG, VMH, KEGG or MetaCyc, so a group may be only a fragment of its pathway.

1. DCMP deaminase (DCMPDA), EC 3.5.4.12
   DCMP + H+ + H2O <=> DUMP + Ammonium  (cytosol)
   Genes: WP_008472563.1

2. ITP:cytidine 5'-phosphotransferase (ITCY), EC 2.7.1.48
   Cytidine + ITP => CMP + H+ + IDP  (cytosol)
   Genes: WP_008473708.1

3. Uridine kinase (ITP:Uridine) (URIK3), EC 2.7.1.48
   ITP + Uridine => H+ + IDP + UMP  (cytosol)
   Genes: WP_008473708.1

Genes: WP_008472563.1, WP_008473708.1